One subsystem of AGORA2 Alloiococcus otitis ATCC 51267, a genome-scale metabolic model of Alloiococcus otitis ATCC 51267, version 2.01: 7 reactions and 8 genes.

1. thiazole phosphate synthesis
   ATP + L-cysteine + 1-deoxy-D-xylulose 5-phosphate + L-tyrosine → 4-Hydroxy-benzyl alcohol + 4-Methyl-5-(2-phosphoethyl)-thiazole + L-alanine + AMP + CO2 + H2O + H+ + Diphosphate  (cytosol)
   Genes: unknown genes and (HMPREF9698_RS00870 or HMPREF9698_RS00775) and unknown genes

2. thiamine-phosphate diphosphorylase, EC 2.5.1.3
   2-Methyl-4-amino-5-hydroxymethylpyrimidine diphosphate + 4-Methyl-5-(2-phosphoethyl)-thiazole + H+ → Diphosphate + Thiamin monophosphate  (cytosol)
   Genes: HMPREF9698_RS04940

3. Thiamin Pyrophosphokinase (Ec 2.7.6.2)
   ATP + Thiamin → AMP + H+ + Thiamine diphosphate  (cytosol)
   Genes: HMPREF9698_RS01300

4. thiaminase, EC 3.5.99.2
   H2O + Thiamin → 4-Amino-5-hydroxymethyl-2-methylpyrimidine + 4-Methyl-5-(2-hydroxyethyl)-thiazole + H+  (cytosol)
   Genes: HMPREF9698_RS05035

5. hydroxymethylpyrimidine kinase (ATP), EC 2.7.1.49
   4-Amino-5-hydroxymethyl-2-methylpyrimidine + ATP → 4-Amino-2-methyl-5-phosphomethylpyrimidine + ADP + H+  (cytosol)
   Genes: HMPREF9698_RS04935

6. phosphomethylpyrimidine kinase, EC 2.7.4.7
   4-Amino-2-methyl-5-phosphomethylpyrimidine + ATP → 2-Methyl-4-amino-5-hydroxymethylpyrimidine diphosphate + ADP  (cytosol)
   Genes: HMPREF9698_RS04935

7. hydroxyethylthiazole kinase, EC 2.7.1.50
   4-Methyl-5-(2-hydroxyethyl)-thiazole + ATP → 4-Methyl-5-(2-phosphoethyl)-thiazole + ADP + H+  (cytosol)
   Genes: HMPREF9698_RS02065 or HMPREF9698_RS04945

Subsystem: Thiamine metabolism